Organism: Beta vulgaris subsp. vulgaris
Source: SugarbeetCyc enzyme list, placed on PMN pathways by enzyme name (computationally predicted pathway/genome database)

Reaction steps:
1. glycerone phosphate + NAD(P)H + H+ => sn-glycerol 3-phosphate + NAD(P)+ (EC 1.1.1.94)
   no enzyme is linked to this step in the database
2. an acyl-[acyl-carrier protein] + sn-glycerol 3-phosphate => a 2-lysophosphatidate + a soluble [acyl-carrier protein] (EC 2.3.1.15)
   enzyme: acyl-acp:sn-glycerol-3-phosphate 1-O-acyltransferase, encoded by BV9_205920_AXSS, BV9_208940_MPGJ, BV9_212830_SPCY, BV4_080160_JUCW, BV2_025190_FDDJ, BV5_101380_ANSK, BV5_107070_EOCX, BV3_049570_JOFU, BV3_049580_FSKF, BV3_056060_YKNM, BV3_056070_PUAG, BV5_122190_AHHN, BV6_130500_CMUG
3. a 2-lysophosphatidate + an acyl-[acyl-carrier protein] => a phosphatidate + a soluble [acyl-carrier protein] (EC 2.3.1.51)
   no enzyme is linked to this step in the database
4. CTP + a phosphatidate + H+ => a CDP-diacylglycerol + diphosphate (EC 2.7.7.41)
   enzyme: CTP:phosphatidate cytidyltransferase, encoded by BV7_165300_KROY, BV9_220180_MPWF, BV4_089130_OWRS, BV4_089220_NOAG, BV4_095860_SZMT, BV5_113570_ZEHO, BV_032190_TGRT, BV5_127170_IHTQ

Genes (21): BV9_205920_AXSS, BV9_208940_MPGJ, BV9_212830_SPCY, BV4_080160_JUCW, BV2_025190_FDDJ, BV5_101380_ANSK, BV5_107070_EOCX, BV3_049570_JOFU, BV3_049580_FSKF, BV3_056060_YKNM, BV3_056070_PUAG, BV5_122190_AHHN, BV6_130500_CMUG, BV7_165300_KROY, BV9_220180_MPWF, BV4_089130_OWRS, BV4_089220_NOAG, BV4_095860_SZMT, BV5_113570_ZEHO, BV_032190_TGRT, BV5_127170_IHTQ

Pathway name: CDP-diacylglycerol biosynthesis II

Identifier: PWY0-1319
Pathway class: CDP-diacylglycerol Biosynthesis
Part of: phosphatidylglycerol biosynthesis I (plastidic)
Linked pathways: glycerone phosphate -> glycolysis I (from glucose 6-phosphate); a CDP-diacylglycerol -> cardiolipin biosynthesis I -> phosphatidylserine and phosphatidylethanolamine biosynthesis I
Evidence in the reference record: experimental

Summary (from the reference record of this pathway):
This pathway occurs in the plastid. It supplies CDP-diacylglycerol for phosphatidylglycerol biosynthesis. Plastid envelop and thylakoid membranes are predominated by glycolipids. Phosphatidylglycerol is the the only phospholipid found in chloroplast thylakoids, and is critical for the structural and functional integrity of the thylakoid membranes. Note that this pathway is different from CDP-diacylglycerol biosynthesis I. For the two acyl transfer reactions, the acyl donors are acyl-ACP, not acyl-CoA. In this pathway, phosphatidylglycerol is assembled de novo from the newly synthesized fatty acids (acyl-ACPs) within the plastid. It is also referred as the prokaryotic pathway. In Arabidopsis, this pathway accounts for about 85% of phosphatidylglycerol in the plastid.
